MapMan bin: Protein modification > phosphorylation > TKL protein kinase superfamily > RLCK-IX receptor-like protein kinase families > receptor-like protein kinase (RLCK-IXa)
Species: Calamus simplicifolius
Database: MapMan bin assignment (PLAZA 5.0)
Identifier: 18.4.1.39.1
Parent bin: Protein modification > phosphorylation > TKL protein kinase superfamily > RLCK-IX receptor-like protein kinase families

Genes assigned to this bin (3):
- CALSI_Maker00017315
- CALSI_Maker00026015
- CALSI_Maker00041140
